Phytohormone action > strigolactone > biosynthesis > carotenoid cleavage dioxygenase (CCD7)
Aquilegia oxysepala, MapMan bin assignment (PLAZA 5.0)

Identifier: 11.9.1.2
Parent bin: Phytohormone action > strigolactone > biosynthesis

Genes assigned to this bin (2):
- Aqoxy5G04142
- Aqoxy1G01632
